Cell wall organisation > cell wall proteins > expansin activities > beta-like-class expansin
Oryza brachyantha, MapMan bin assignment (PLAZA 5.0)

Identifier: 21.4.2.4
Parent bin: Cell wall organisation > cell wall proteins > expansin activities

Genes assigned to this bin (1):
- LOC102715595 (expansin-like B1)
